Pyridoxal phosphate biosynthesis in Kocuria rhizophila DC2201

Genome GCF_000010285.1 (Actinomycetota); 4 of 8 orthologous groups present.

- PdxB, 4-phosphoerythronate dehydrogenase (COG1052; EC 1.1.1.290): KRH_RS00210 (WP_012397115.1, 325 aa)
  4-phospho-D-erythronate + NAD(+) = (R)-3-hydroxy-2-oxo-4-phosphooxybutanoate + NADH + H(+)
- dxs, Deoxyxylulose-5-phosphate synthase (COG1154; EC 2.2.1.7): KRH_RS06930 (WP_012398482.1, 667 aa)
  D-glyceraldehyde 3-phosphate + pyruvate + H(+) = 1-deoxy-D-xylulose 5-phosphate + CO2
- SNZ1, Pyridoxal 5'-phosphate synthase subunit PdxS (COG0214; EC 4.3.3.6): KRH_RS00530 (WP_012397187.1, 309 aa)
  aldehydo-D-ribose 5-phosphate + D-glyceraldehyde 3-phosphate + L-glutamine = pyridoxal 5'-phosphate + L-glutamate + phosphate + 3 H2O + H(+)
- SNZ2, Pyridoxal 5'-phosphate synthase subunit PdxT (glutamine amidotransferase) (COG0311; EC 4.3.3.6): KRH_RS00525 (WP_012397186.1, 228 aa)
  aldehydo-D-ribose 5-phosphate + D-glyceraldehyde 3-phosphate + L-glutamine = pyridoxal 5'-phosphate + L-glutamate + phosphate + 3 H2O + H(+)
Not found in this genome: pdxA (COG1995), pdxJ (COG0854), pdxK (COG2240), pdxH (COG0259)
